Biotin biosynthesis in Streptomyces gardneri

Class: Cofactor biosynthesis. Proteins placed by automatic annotation (unreviewed entries).

Sub-pathway: 7,8-diaminononanoate from 8-amino-7-oxononanoate (SAM route)
Step 1 of 1: adenosylmethionine--8-amino-7-oxononanoate transaminase (EC 2.6.1.62). Genes: bioA (SGA01_05210, A0A4Y3RB17)
  (8S)-8-amino-7-oxononanoate + S-adenosyl-L-methionine = S-adenosyl-4-methylsulfanyl-2-oxobutanoate + (7R,8S)-7,8-diammoniononanoate [RHEA:16861]

Sub-pathway: biotin from 7,8-diaminononanoate
Step 1 of 2: dethiobiotin synthase (EC 6.3.3.3). Genes: bioD (SGA01_05200, A0A4Y3RAY3)
  (7R,8S)-7,8-diammoniononanoate + CO2 + ATP = (4R,5S)-dethiobiotin + ADP + phosphate + 3 H(+) [RHEA:15805]
Step 2 of 2: biotin synthase (EC 2.8.1.6). Genes: bioB (SGA01_05220, A0A4Y3RDY8)
  (4R,5S)-dethiobiotin + (sulfur carrier)-SH + 2 reduced [2Fe-2S]-[ferredoxin] + 2 S-adenosyl-L-methionine = (sulfur carrier)-H + biotin + 2 5'-deoxyadenosine + 2 L-methionine + 2 oxidized [2Fe-2S]-[ferredoxin] [RHEA:22060]
